A KEGG organism pathway
Organism: Anastrepha ludens (Mexican fruit fly) (Eukaryotes > Animals > Insects > Diptera)
Genes are placed on KEGG's reference pathway by orthology. The organism may not use every step.

[Genes]
* OXA1L (128861574): mitochondrial inner membrane protein OXA1L [K03217]
* Srp54k (128859628): signal recognition particle subunit SRP54 [K03106; EC 3.6.5.4]
* Sec61alpha (128863745): protein transport protein Sec61 subunit alpha [K10956]
* Sec61beta (128866764): protein transport protein Sec61 subunit beta [K09481]
* 128856723: protein transport protein Sec61 gamma-2 subunit [K07342]
* Trp1 (128865279): translocation protein SEC62 isoform X1 [K12275]
* Sec63 (128859915): translocation protein SEC63 homolog [K09540]
* Hsc70-3 (128858177): endoplasmic reticulum chaperone BiP [K09490; EC 5.6.1.10]
* Srp9 (128860644): signal recognition particle 9 kDa protein [K03109]
* Srp14 (128855872): signal recognition particle 14 kDa protein [K03104]
* Srp72 (128871691): signal recognition particle subunit SRP72 [K03108]
* Srp68 (128861708): signal recognition particle subunit SRP68 [K03107]
* Srp19 (128862370): signal recognition particle 19 kDa protein [K03105]
* SrpRalpha (128856521): signal recognition particle receptor subunit alpha homolog [K13431]
* SrpRbeta (128861352): signal recognition particle receptor subunit beta [K12272]
* 128866962: ATPase ASNA1 homolog [K01551; EC 7.3.2.7, 7.3.-.-]
* 128855565: Golgi to ER traffic protein 4 homolog [K23387]
* 128864033: ubiquitin-like protein 4A [K23388]
* 128861518: large proline-rich protein bag6-B isoform X1 [K23390]
* Sgt (128863927): small glutamine-rich tetratricopeptide repeat-containing protein alpha [K16365]
* 128855907: guided entry of tail-anchored proteins factor 1 [K22384]
* 128866161: transmembrane protein 208 [K27164]
* Spase12 (128856406): signal peptidase complex subunit 1 [K12946; EC 3.4.-.-]
* Spase25 (128857838): signal peptidase complex subunit 2 [K12947; EC 3.4.-.-]
* Spase22-23 (128860994): signal peptidase complex subunit 3 [K12948; EC 3.4.-.-]
* twr (128855471): signal peptidase complex catalytic subunit SEC11A [K13280; EC 3.4.21.89]
* 128856763: mitochondrial inner membrane protease subunit 1 [K09647; EC 3.4.21.-]
* 128865711: mitochondrial inner membrane protease subunit 2 [K09648; EC 3.4.21.-]

Name of this pathway: Protein export - Anastrepha ludens (Mexican fruit fly)
KEGG pathway alud03060
Class: Genetic Information Processing > Folding, sorting and degradation
